Organism: Rattus norvegicus (translated from human by orthology)

Regulation collected from pathway and interaction resources:
1. Phosphorylation at Ser244 by Akt1 [PhosphoSite]

Target: Sh3bp4
Identifier: Q9JJS5
Protein name: SH3 domain-binding protein 4